(R)-pantothenate biosynthesis in Flavobacterium gillisiae

Class: Cofactor biosynthesis. Proteins placed by automatic annotation (unreviewed entries).

Sub-pathway: (R)-pantoate from 3-methyl-2-oxobutanoate
Step 1 of 2: 3-methyl-2-oxobutanoate hydroxymethyltransferase (EC 2.1.2.11). Genes: panB (SAMN05443667_10452, A0A1H4AUH2)
  (6R)-5,10-methylene-5,6,7,8-tetrahydrofolate + 3-methyl-2-oxobutanoate + H2O = 2-dehydropantoate + (6S)-5,6,7,8-tetrahydrofolate [RHEA:11824]
Step 2 of 2: 2-dehydropantoate 2-reductase (EC 1.1.1.169). Genes: SAMN05443667_10513 (A0A1H4BNR6)
  (R)-pantoate + NADP(+) = 2-dehydropantoate + NADPH + H(+) [RHEA:16233]

Sub-pathway: beta-alanine from L-aspartate
Step 1 of 1: aspartate 1-decarboxylase (EC 4.1.1.11). Genes: panD (SAMN05443667_102142, A0A1H3YW04)
  L-aspartate + H(+) = beta-alanine + CO2 [RHEA:19497]

Sub-pathway: (R)-pantothenate from (R)-pantoate and beta-alanine
Step 1 of 1: pantoate--beta-alanine ligase (AMP-forming) (EC 6.3.2.1). Genes: panC (SAMN05443667_102141, A0A1H3YVB2)
  (R)-pantoate + beta-alanine + ATP = (R)-pantothenate + AMP + diphosphate + H(+) [RHEA:10912]
